Organism: Rattus norvegicus (translated from human by orthology)
Evidence: text mining, prediction, high-throughput screens or automatic expansion of pathway diagrams; not curated as such by hand

Text-mined or predicted regulation:
Phosphorylation at Thr252 by A6JJR8 [PhosphoNetworks]
Phosphorylation at Ser256 by Gsk3b [KEA; PMID 17570479]; A6JJR8 [PhosphoNetworks]

Target: Junb
Identifier: P24898
Protein name: Transcription factor JunB